IMP biosynthesis via de novo pathway in Actinoplanes awajinensis subsp. mycoplanecinus

Class: Purine metabolism. Proteins placed by automatic annotation (unreviewed entries).

Sub-pathway: IMP from 5-formamido-1-(5-phospho-D-ribosyl)imidazole-4-carboxamide
Step 1 of 1: IMP cyclohydrolase (EC 3.5.4.10); phosphoribosylaminoimidazolecarboxamide formyltransferase (EC 2.1.2.3). Genes: purH (ADL15_12245, A0A0X3UVP5)
  IMP + H2O = 5-formamido-1-(5-phospho-D-ribosyl)imidazole-4-carboxamide [RHEA:18445]
  (6R)-10-formyltetrahydrofolate + 5-amino-1-(5-phospho-beta-D-ribosyl)imidazole-4-carboxamide = 5-formamido-1-(5-phospho-D-ribosyl)imidazole-4-carboxamide + (6S)-5,6,7,8-tetrahydrofolate [RHEA:22192]

Sub-pathway: N(1)-(5-phospho-D-ribosyl)glycinamide from 5-phospho-alpha-D-ribose 1-diphosphate
Step 1 of 2: amidophosphoribosyltransferase (EC 2.4.2.14). Genes: purF (ADL15_02460, A0A0X3VBF4), purF (ADL15_28080, A0A101JM86)
  5-phospho-beta-D-ribosylamine + L-glutamate + diphosphate = 5-phospho-alpha-D-ribose 1-diphosphate + L-glutamine + H2O [RHEA:14905]
Step 2 of 2: phosphoribosylamine--glycine ligase (EC 6.3.4.13). Genes: purD (ADL15_37510, A0A101JGC8)
  5-phospho-beta-D-ribosylamine + glycine + ATP = N(1)-(5-phospho-beta-D-ribosyl)glycinamide + ADP + phosphate + H(+) [RHEA:17453]

Sub-pathway: N(2)-formyl-N(1)-(5-phospho-D-ribosyl)glycinamide from N(1)-(5-phospho-D-ribosyl)glycinamide (10-formyl THF route)
Step 1 of 1: phosphoribosylglycinamide formyltransferase 1 (EC 2.1.2.2). Genes: purN (ADL15_12240, A0A0X3UVN9)
  N(1)-(5-phospho-beta-D-ribosyl)glycinamide + (6R)-10-formyltetrahydrofolate = N(2)-formyl-N(1)-(5-phospho-beta-D-ribosyl)glycinamide + (6S)-5,6,7,8-tetrahydrofolate + H(+) [RHEA:15053]

Sub-pathway: 5-amino-1-(5-phospho-D-ribosyl)imidazole from N(2)-formyl-N(1)-(5-phospho-D-ribosyl)glycinamide
Step 1 of 2: phosphoribosylformylglycinamidine synthase (EC 6.3.5.3). Genes: purS (ADL15_02435, A0A0X3VBP2), purL (ADL15_02445, A0A0X3VFA6)
  N(2)-formyl-N(1)-(5-phospho-beta-D-ribosyl)glycinamide + L-glutamine + ATP + H2O = 2-formamido-N(1)-(5-O-phospho-beta-D-ribosyl)acetamidine + L-glutamate + ADP + phosphate + H(+) [RHEA:17129]
Step 1 of 2: phosphoribosylformylglycinamidine synthase (EC 6.3.5.3); glutaminase (EC 3.5.1.2). Genes: purQ (ADL15_02440, A0A0X3VBA7)
  N(2)-formyl-N(1)-(5-phospho-beta-D-ribosyl)glycinamide + L-glutamine + ATP + H2O = 2-formamido-N(1)-(5-O-phospho-beta-D-ribosyl)acetamidine + L-glutamate + ADP + phosphate + H(+) [RHEA:17129]
  L-glutamine + H2O = L-glutamate + NH4(+) [RHEA:15889]
Step 2 of 2: phosphoribosylformylglycinamidine cyclo-ligase (EC 6.3.3.1). Genes: purM (ADL15_02465, A0A0X3VB42)
  2-formamido-N(1)-(5-O-phospho-beta-D-ribosyl)acetamidine + ATP = 5-amino-1-(5-phospho-beta-D-ribosyl)imidazole + ADP + phosphate + H(+) [RHEA:23032]

Sub-pathway: 5-amino-1-(5-phospho-D-ribosyl)imidazole-4-carboxylate from 5-amino-1-(5-phospho-D-ribosyl)imidazole (N5-CAIR route)
Step 1 of 2: 5-(carboxyamino)imidazole ribonucleotide synthase (EC 6.3.4.18). Genes: purK (ADL15_12645, A0A0X3UVY1)
  5-amino-1-(5-phospho-beta-D-ribosyl)imidazole + hydrogencarbonate + ATP = 5-carboxyamino-1-(5-phospho-D-ribosyl)imidazole + ADP + phosphate + 2 H(+) [RHEA:19317]
Step 2 of 2: 5-(carboxyamino)imidazole ribonucleotide mutase (EC 5.4.99.18). Genes: purE (ADL15_12650, A0A0X3UVW9)
  5-carboxyamino-1-(5-phospho-D-ribosyl)imidazole + H(+) = 5-amino-1-(5-phospho-D-ribosyl)imidazole-4-carboxylate [RHEA:13193]

Sub-pathway: 5-amino-1-(5-phospho-D-ribosyl)imidazole-4-carboxamide from 5-amino-1-(5-phospho-D-ribosyl)imidazole-4-carboxylate
Step 1 of 2: phosphoribosylaminoimidazolesuccinocarboxamide synthase (EC 6.3.2.6). Genes: purC (ADL15_16000, A0A0X3US06)
  5-amino-1-(5-phospho-D-ribosyl)imidazole-4-carboxylate + L-aspartate + ATP = (2S)-2-[5-amino-1-(5-phospho-beta-D-ribosyl)imidazole-4-carboxamido]succinate + ADP + phosphate + 2 H(+) [RHEA:22628]
Step 2 of 2: adenylosuccinate lyase (EC 4.3.2.2). Genes: ADL15_02430 (A0A0X3VB41)
  (2S)-2-[5-amino-1-(5-phospho-beta-D-ribosyl)imidazole-4-carboxamido]succinate = 5-amino-1-(5-phospho-beta-D-ribosyl)imidazole-4-carboxamide + fumarate [RHEA:23920]
  N(6)-(1,2-dicarboxyethyl)-AMP = fumarate + AMP [RHEA:16853]

Sub-pathway: formate from 10-formyl-5,6,7,8-tetrahydrofolate
Step 1 of 1: formyltetrahydrofolate deformylase (EC 3.5.1.10). Genes: purU (ADL15_37500, A0A117MNA4)
  (6R)-10-formyltetrahydrofolate + H2O = (6S)-5,6,7,8-tetrahydrofolate + formate + H(+) [RHEA:19833]
